Organism: Neogale vison. Proteins placed by automatic annotation (unreviewed entries).

Member: leukotriene-A4 hydrolase (EC 3.3.2.6). Genes: LTA4H (A0A8C7AKL4)
  leukotriene A4 + H2O = leukotriene B4 [RHEA:22324]

Pathway: leukotriene B4 biosynthesis (lipid metabolism) in Neogale vison.
